Regulon: Seita.6G251900 targets
Species: Setaria italica
Database: PlantRegMap
Method: promoter motif matches that lie in conserved elements or pass the FunTFBS conservation filter

Targets with a functional binding site (FunTFBS) (11):
Seita.2G241300, Seita.5G406700, Seita.4G015300, Seita.9G130100, Seita.6G186000, Seita.8G077000, Seita.3G230400, Seita.7G058400, Seita.9G161400, Seita.2G221900, Seita.1G097300

Targets with a motif in a conserved element (62):
Seita.5G378400, Seita.3G160700, Seita.3G173300, Seita.3G137100, Seita.3G122400, Seita.7G232500, Seita.4G274900, Seita.5G366900, Seita.5G002700, Seita.J006400, Seita.5G317800, Seita.2G329100, Seita.5G309600, Seita.6G042800, Seita.4G108400, Seita.3G304400, Seita.7G110200, Seita.5G237300, Seita.3G197200, Seita.7G281400, Seita.1G073000, Seita.8G213100, Seita.3G166200, Seita.8G058800, Seita.5G092200,
Seita.3G242300, Seita.4G050400, Seita.2G193200, Seita.9G377200, Seita.1G270100, Seita.9G253700, Seita.2G096600, Seita.6G159300, Seita.7G161500, Seita.4G177600, Seita.1G328900, Seita.2G207600, Seita.4G219200, Seita.9G518300, Seita.4G103400, Seita.4G108500, Seita.1G269100, Seita.J004900, Seita.9G449100, Seita.1G258400, Seita.6G091200, Seita.1G067600, Seita.J014000, Seita.6G230600, Seita.9G496100,
Seita.7G266400, Seita.2G119200, Seita.7G201700, Seita.1G056100, Seita.1G065200, Seita.J013900, Seita.2G192200, Seita.9G553200, Seita.4G205300, Seita.3G159400, Seita.7G053800, Seita.1G092500
